# Cobalamin transport and metabolism - Arachidicoccus soli
KEGG pathway ark04980
Organism: Arachidicoccus soli (Prokaryotes > Bacteria > Bacteroidota > Arachidicoccus)
Projected from a reference pathway through KEGG orthologs, so not all of it need apply to this organism.
Class: Organismal Systems > Digestive system

[Interactions and regulation (reference wiring, genes placed by orthology)]
  D6B99_15450 [MMAB] activates Cob(II)alamin by binding.

[Genes]
  D6B99_15450: cob(I)yrinic acid a,c-diamide adenosyltransferase [K00798; EC 2.5.1.17]
  D6B99_13945: methionine synthase [K00548; EC 2.1.1.13]
  D6B99_13950: 5-methyltetrahydrofolate--homocysteine methyltransferase [K00548; EC 2.1.1.13]
